Nitrogen metabolism in Ganoderma sinense ZZ0214-1

Class: Energy metabolism. Proteins placed by automatic annotation (unreviewed entries).

Member: glutamate synthase (NADH) (EC 1.4.1.14). Genes: GSI_13916 (A0A2G8RRN4)
  2 L-glutamate + NAD(+) = L-glutamine + 2-oxoglutarate + NADH + H(+) [RHEA:13753]
